One subsystem of EMBL GEMs Streptomyces kebangsaanensis SUK12, a genome-scale metabolic model of Streptomyces kebangsaanensis SUK12: 9 reactions and 8 genes.
The model file names no subsystems; reactions are grouped by the subsystem or pathway that their identifiers have in BiGG, VMH, KEGG or MetaCyc, so a group may be only a fragment of its pathway.

1. Acetylornithine deacetylase, EC 3.5.1.14, 3.5.1.16
   N2-Acetyl-L-ornithine + H2O -> Acetate + L Ornithine  (cytosol)
   Genes: WP_073947994.1

2. Ornithine transaminase, EC 2.6.1.13
   2-Oxoglutarate + L Ornithine -> L-Glutamate + L-Glutamate 5-semialdehyde  (cytosol)
   Genes: WP_073945938.1

3. D alanyl aminopeptidase, EC 3.4.13.22
   D-Alanyl-D-alanine + H2O -> 2 D-Alanine  (extracellular space)
   Genes: WP_073947995.1

4. Dihydroxy acid dehydratase  2 3 dihydroxy 3 methylpentanoate
   (R)-2,3-Dihydroxy-3-methylpentanoate -> H2O + R 2 Oxo 3 methylpentanoate  (cytosol)
   Genes: WP_073952379.1

5. Isoleucine dehydrogenase, EC 1.4.1.20, 1.4.1.9
   H2O + L-Isoleucine + NAD+ <-> H+ + NADH + Ammonium + R 2 Oxo 3 methylpentanoate  (cytosol)
   Genes: WP_073952167.1

6. Gamma glutamyltransferase, EC 3.4.19, 3.4.19.13
   Reduced glutathione + H2O <-> Cys-Gly + L-Glutamate  (extracellular space)
   Genes: WP_073948690.1

7. Imidazolonepropionase, EC 3.5.2, 3.5.2.7
   H2O + 4-Imidazolone-5-propanoate -> N-Formimidoyl-L-glutamate  (cytosol)
   Genes: WP_073949594.1

8. O succinylhomoserine lyase  methanethiol, EC 4.2.99.9
   O-Succinyl-L-homoserine + Methanethiol -> H+ + L-Methionine + Succinate  (cytosol)

9. Tryptophanase  L cysteine, EC 4.4.1.1, 4.4.1.28, 4.4.1.8
   L-Cysteine + H2O -> H+ + Hydrogen sulfide + Ammonium + Pyruvate  (cytosol)
   Genes: WP_073948031.1

Subsystem: Amino acids and related molecules